A KEGG organism pathway
Organism: Haloplanus aerogenes (Prokaryotes > Archaea > Methanobacteriota > Haloplanus)
Derived from the reference map by orthology, which does not show that the pathway is active here.

Reaction sequence 1 (genes listed for only part of it):
(1) L-Aspartate => 4-Phospho-L-aspartate. ATP + L-Aspartate <=> ADP + 4-Phospho-L-aspartate (R00480, EC 2.7.2.4). Catalysed by aspartate kinase: DU502_01080.
(2) 4-Phospho-L-aspartate => L-Aspartate 4-semialdehyde. L-Aspartate 4-semialdehyde + Orthophosphate + NADP+ <=> 4-Phospho-L-aspartate + NADPH + H+ (R02291, EC 1.2.1.11). Catalysed by aspartate-semialdehyde dehydrogenase: asd (DU502_08520).
(3) L-Aspartate 4-semialdehyde => (2S,4S)-4-Hydroxy-2,3,4,5-tetrahydrodipicolinate. L-Aspartate 4-semialdehyde + Pyruvate <=> (2S,4S)-4-Hydroxy-2,3,4,5-tetrahydrodipicolinate + H2O (R10147, EC 4.3.3.7). Catalysed by 4-hydroxy-tetrahydrodipicolinate synthase: DU502_15095, DU502_09405.
(4) (2S,4S)-4-Hydroxy-2,3,4,5-tetrahydrodipicolinate => 2,3,4,5-Tetrahydrodipicolinate. 2,3,4,5-Tetrahydrodipicolinate + NAD+ + H2O <=> (2S,4S)-4-Hydroxy-2,3,4,5-tetrahydrodipicolinate + NADH + H+ (R04198, EC 1.17.1.8). Catalysed by 4-hydroxy-tetrahydrodipicolinate reductase: dapB (DU502_09410). Alternatively: 2,3,4,5-Tetrahydrodipicolinate + NADP+ + H2O <=> (2S,4S)-4-Hydroxy-2,3,4,5-tetrahydrodipicolinate + NADPH + H+ (R04199, EC 1.17.1.8). Catalysed by 4-hydroxy-tetrahydrodipicolinate reductase: dapB.
(5) 2,3,4,5-Tetrahydrodipicolinate => N-Succinyl-2-L-amino-6-oxoheptanedioate. Succinyl-CoA + 2,3,4,5-Tetrahydrodipicolinate + H2O <=> CoA + N-Succinyl-2-L-amino-6-oxoheptanedioate (R04365, EC 2.3.1.117). Catalysed by 2,3,4,5-tetrahydropyridine-2,6-dicarboxylate N-succinyltransferase: DU502_09415.
(6) N-Succinyl-2-L-amino-6-oxoheptanedioate <=> N-Succinyl-LL-2,6-diaminoheptanedioate. Reaction R04475. No gene is listed for this step.
(7) N-Succinyl-LL-2,6-diaminoheptanedioate => LL-2,6-Diaminoheptanedioate. N-Succinyl-LL-2,6-diaminoheptanedioate + H2O <=> Succinate + LL-2,6-Diaminoheptanedioate (R02734, EC 3.5.1.18). Catalysed by succinyl-diaminopimelate desuccinylase: DU502_09795, DU502_09430.
(8) LL-2,6-Diaminoheptanedioate <=> meso-2,6-Diaminoheptanedioate (R02735, EC 5.1.1.7). Catalysed by diaminopimelate epimerase: dapF (DU502_09425).
(9) meso-2,6-Diaminoheptanedioate => L-Lysine. meso-2,6-Diaminoheptanedioate <=> L-Lysine + CO2 (R00451, EC 4.1.1.20). Catalysed by diaminopimelate decarboxylase: lysA (DU502_09420).

Reaction sequence 2 (genes listed for only part of it):
(1) L-2-Aminoadipate => LysW-gamma-L-alpha-aminoadipate. Reaction R09775. No gene is listed for this step.
(2) LysW-gamma-L-alpha-aminoadipate => LysW-gamma-L-alpha-aminoadipyl 6-phosphate. LysW-gamma-L-alpha-aminoadipate + ATP <=> LysW-gamma-L-alpha-aminoadipyl 6-phosphate + ADP (R09776, EC 2.7.2.17). Catalysed by [amino group carrier protein]-L-2-aminoadipate/L-glutamate 6-kinase: DU502_01260.
(3) LysW-gamma-L-alpha-aminoadipyl 6-phosphate => LysW-gamma-L-alpha-aminoadipate 6-semialdehyde. LysW-gamma-L-alpha-aminoadipyl 6-phosphate + NADPH + H+ <=> LysW-gamma-L-alpha-aminoadipate 6-semialdehyde + NADP+ + Orthophosphate (R09777, EC 1.2.1.103). Catalysed by [amino group carrier protein]-6-phospho-L-2-aminoadipate/5-phospho-L-glutamate reductase: DU502_01265.
(4) LysW-gamma-L-alpha-aminoadipate 6-semialdehyde => LysW-gamma-L-lysine. LysW-gamma-L-alpha-aminoadipate 6-semialdehyde + L-Glutamate <=> LysW-gamma-L-lysine + 2-Oxoglutarate (R09778, EC 2.6.1.118). Catalysed by [amino-group carrier protein]-gamma-(L-lysyl/L-ornithyl)-L-glutamate aminotransferase: DU502_01255.
(5) LysW-gamma-L-lysine => L-Lysine. LysW-gamma-L-lysine + H2O <=> L-Lysine + alpha-Aminoadipate carrier protein LysW (R09779, EC 3.5.1.130). Catalysed by [amino group carrier protein]-lysine/ornithine hydrolase: DU502_01250.

Further reactions:
L-Homoserine <=> L-Aspartate 4-semialdehyde. L-Homoserine + NAD+ <=> L-Aspartate 4-semialdehyde + NADH + H+ (R01773, EC 1.1.1.3). Catalysed by homoserine dehydrogenase: DU502_16695.
L-Homoserine <=> L-Aspartate 4-semialdehyde. L-Homoserine + NADP+ <=> L-Aspartate 4-semialdehyde + NADPH + H+ (R01775, EC 1.1.1.3). Catalysed by homoserine dehydrogenase: DU502_16695.

Other genes on the map:
lysW (DU502_12485): lysine biosynthesis protein LysW [K05826]

The pathway described above: Lysine biosynthesis - Haloplanus aerogenes
KEGG pathway haer00300
Class: Metabolism > Amino acid metabolism
